Biotin biosynthesis in Leptospira koniambonensis

Class: Cofactor biosynthesis. Proteins placed by automatic annotation (unreviewed entries).

Sub-pathway: 7,8-diaminononanoate from 8-amino-7-oxononanoate (SAM route)
Step 1 of 1: adenosylmethionine--8-amino-7-oxononanoate transaminase (EC 2.6.1.62). Genes: bioA (EHQ52_01010, A0A4R9JAQ1)
  (8S)-8-amino-7-oxononanoate + S-adenosyl-L-methionine = S-adenosyl-4-methylsulfanyl-2-oxobutanoate + (7R,8S)-7,8-diammoniononanoate [RHEA:16861]

Sub-pathway: biotin from 7,8-diaminononanoate
Step 1 of 2: dethiobiotin synthase (EC 6.3.3.3). Genes: bioD (EHQ52_01015, A0A4R9JD75)
  (7R,8S)-7,8-diammoniononanoate + CO2 + ATP = (4R,5S)-dethiobiotin + ADP + phosphate + 3 H(+) [RHEA:15805]
  (7R,8S)-8-amino-7-(carboxyamino)nonanoate + ATP = (4R,5S)-dethiobiotin + ADP + phosphate + H(+) [RHEA:63684]
Step 2 of 2: biotin synthase (EC 2.8.1.6). Genes: bioB (EHQ52_01005, A0A4R9JD98)
  (4R,5S)-dethiobiotin + (sulfur carrier)-SH + 2 reduced [2Fe-2S]-[ferredoxin] + 2 S-adenosyl-L-methionine = (sulfur carrier)-H + biotin + 2 5'-deoxyadenosine + 2 L-methionine + 2 oxidized [2Fe-2S]-[ferredoxin] [RHEA:22060]
